L-threonine degradation via oxydo-reductase pathway in Maribacter aquivivus

Class: Amino-acid degradation. Proteins placed by automatic annotation (unreviewed entries).

Sub-pathway: glycine from L-threonine
Step 2 of 2: glycine C-acetyltransferase (EC 2.3.1.29). Genes: kbl (SAMN04488007_0608, A0A1M6K050)
  glycine + acetyl-CoA = (2S)-2-amino-3-oxobutanoate + CoA [RHEA:20736]
